MapMan bin: RNA processing > pre-mRNA splicing > U2-type-intron-specific major spliceosome > U5 small nuclear ribonucleoprotein particle (snRNP) > protein factor (snRNP40/U5-40kDa)
Species: Tarenaya hassleriana
Database: MapMan bin assignment (PLAZA 5.0)
Identifier: 16.2.1.4.3
Parent bin: RNA processing > pre-mRNA splicing > U2-type-intron-specific major spliceosome > U5 small nuclear ribonucleoprotein particle (snRNP)

Genes assigned to this bin (2):
- THA.LOC104802332
- THA.LOC104804129
